Cofactor and Prosthetic Group Biosynthesis in Microcystis aeruginosa NIES 843
Subsystem of EMBL GEMs Microcystis aeruginosa NIES 843, a genome-scale metabolic model of Microcystis aeruginosa NIES 843. It holds 115 reactions and 91 genes.
The model file names no subsystems; reactions are grouped by the subsystem or pathway that their identifiers have in BiGG, VMH, KEGG or MetaCyc, so a group may be only a fragment of its pathway.

1. 4-Hydroxy-L-threonine kinase (4HTHRK), EC 2.7.1
   4-Hydroxy-L-threonine + ATP → ADP + H+ + O-Phospho-4-hydroxy-L-threonine  (cytosol)

2. Pyridoxine 5'-phosphate synthase (PDX5PS)
   1-deoxy-D-xylulose 5-phosphate + NAD+ + O-Phospho-4-hydroxy-L-threonine → CO2 + H+ + 2 H2O + NADH + Pyridoxine 5'-phosphate + Phosphate  (cytosol)
   Genes: WP_012265651.1

3. Pyridoxine 5'-phosphate oxidase (PDX5POi), EC 1.4.3.5
   O2 + Pyridoxine 5'-phosphate → Hydrogen peroxide + Pyridoxal 5'-phosphate  (cytosol)
   Genes: WP_012267418.1 or WP_012267993.1

4. D-alanine transaminase (ALATA_D2)
   D-Alanine + Pyridoxal 5'-phosphate → Pyridoxamine 5'-phosphate + Pyruvate  (cytosol)

5. Hypothetical enyme (HYPOE), EC 3.1.3.74
   H2O + Pyridoxamine 5'-phosphate → Phosphate + Pyridoxamine  (cytosol)
   Genes: WP_004163483.1

6. Pyridoxamine 5'-phosphate oxidase (PYAM5PO), EC 1.4.3.5
   H2O + O2 + Pyridoxamine 5'-phosphate → Hydrogen peroxide + Ammonium + Pyridoxal 5'-phosphate  (cytosol)
   Genes: WP_012267418.1 or WP_012267993.1

7. Pyridoxal 5-phosphate phosphatase (PYDXPP), EC 3.1.3.74
   H2O + Pyridoxal 5'-phosphate → Phosphate + Pyridoxal  (cytosol)
   Genes: WP_004163483.1 or WP_012264237.1

8. Pyridoxal kinase (PYDXK), EC 2.7.1.35
   ATP + Pyridoxal → ADP + H+ + Pyridoxal 5'-phosphate  (cytosol)

9. 1-deoxy-D-xylulose 5-phosphate synthase (DXPS), EC 2.2.1.7
   Glyceraldehyde 3-phosphate + H+ + Pyruvate → CO2 + 1-deoxy-D-xylulose 5-phosphate  (cytosol)
   Genes: WP_012268365.1

10. 1-deoxy-D-xylulose reductoisomerase (DXPRIi), EC 1.1.1.267
   1-deoxy-D-xylulose 5-phosphate + H+ + NADPH → 2-C-methyl-D-erythritol 4-phosphate + NADP+  (cytosol)
   Genes: WP_002763350.1

11. 2-C-methyl-D-erythritol 4-phosphate cytidylyltransferase (MEPCT), EC 2.7.7.60
   2-C-methyl-D-erythritol 4-phosphate + CTP + H+ → 4-(cytidine 5'-diphospho)-2-C-methyl-D-erythritol + Diphosphate  (cytosol)
   Genes: WP_012267157.1

12. 4-(cytidine 5'-diphospho)-2-C-methyl-D-erythritol kinase (CDPMEK), EC 2.7.1.148
   4-(cytidine 5'-diphospho)-2-C-methyl-D-erythritol + ATP → 2-phospho-4-(cytidine 5'-diphospho)-2-C-methyl-D-erythritol + ADP + H+  (cytosol)
   Genes: WP_002797798.1

13. 2-C-methyl-D-erythritol 2,4-cyclodiphosphate synthase (MECDPS), EC 4.6.1.12
   2-phospho-4-(cytidine 5'-diphospho)-2-C-methyl-D-erythritol → 2-C-methyl-D-erythritol 2,4-cyclodiphosphate + CMP  (cytosol)
   Genes: WP_012266142.1

14. Thiazole phosphate synthesis (THZPSN)
   ATP + L-Cysteine + 1-deoxy-D-xylulose 5-phosphate + L-Tyrosine → 4-Methyl-5-(2-phosphoethyl)-thiazole + L-Alanine + AMP + CO2 + H+ + H2O + Diphosphate + 4-Hydroxy-benzyl alcohol  (cytosol)
   Genes: WP_002751314.1 or WP_012264864.1

15. Thiamine-phosphate diphosphorylase (TMPPP), EC 2.5.1.3
   2-Methyl-4-amino-5-hydroxymethylpyrimidine diphosphate + 4-Methyl-5-(2-phosphoethyl)-thiazole + H+ → Diphosphate + Thiamin monophosphate  (cytosol)
   Genes: WP_012265735.1 or WP_012266925.1

16. Thiamine-phosphate kinase (TMPK), EC 2.7.4.16
   ATP + Thiamin monophosphate → ADP + Thiamine diphosphate  (cytosol)
   Genes: WP_012267712.1

17. 2-oxoglutarate decarboxylase (OXGDC2), EC 4.1.1.71
   2-Oxoglutarate + H+ + Thiamine diphosphate → CO2 + Succinate semialdehyde-thiamin diphosphate anion  (cytosol)
   Genes: WP_012265754.1

18. 2-succinyl-6-hydroxy-2,4-cyclohexadiene 1-carboxylate synthase (SHCHCS2)
   Isochorismate + Succinate semialdehyde-thiamin diphosphate anion → 2-Succinyl-6-hydroxy-2,4-cyclohexadiene-1-carboxylate + Pyruvate + Thiamine diphosphate  (cytosol)
   Genes: WP_012265754.1

19. O-succinylbenzoate-CoA synthase (SUCBZS), EC 4.2.1.113
   2-Succinyl-6-hydroxy-2,4-cyclohexadiene-1-carboxylate → H2O + O-Succinylbenzoate  (cytosol)
   Genes: WP_012268043.1

20. O-succinylbenzoate-CoA ligase (SUCBZL), EC 6.2.1.26
   ATP + CoA + O-Succinylbenzoate → AMP + Diphosphate + O-Succinylbenzoyl-CoA  (cytosol)

21. Naphthoate synthase (NPHS), EC 4.1.3.36
   O-Succinylbenzoyl-CoA → CoA + 1,4-Dihydroxy-2-naphthoate  (cytosol)
   Genes: WP_012267160.1

22. 1,4-dihydroxy-2-naphthoate octaprenyltransferase (DHNAOT)
   1,4-Dihydroxy-2-naphthoate + All-trans-Octaprenyl diphosphate → 2-Demethylmenaquinone 8 + CO2 + H+ + Diphosphate  (cytosol)

23. Acidphosphatase (THMDP), EC 3.1.3.2
   2 H2O + Thiamine diphosphate → H+ + 2 Phosphate + Thiamin  (cytosol)

24. Pyridoxine 5-phosphate phosphatase (PDXPP), EC 3.1.3.74
   H2O + Pyridoxine 5'-phosphate → Phosphate + Pyridoxine  (cytosol)
   Genes: WP_004163483.1 or WP_012264237.1

25. Pyridoxine kinase (PYDXNK), EC 2.7.1.35
   ATP + Pyridoxine → ADP + H+ + Pyridoxine 5'-phosphate  (cytosol)

26. 4-aminobenzoate synthase (ADCL), EC 4.1.3.38
   4-amino-4-deoxychorismate → 4-Aminobenzoate + H+ + Pyruvate  (cytosol)
   Genes: WP_012266653.1

27. S-adenosylmethione:2-demthylmenaquinole methyltransferase (menaquinone 8) (AMMQLT8), EC 2.1.1.163
   2-Demethylmenaquinol 8 + S-Adenosyl-L-methionine → S-Adenosyl-L-homocysteine + H+ + Menaquinol 8  (cytosol)
   Genes: WP_002797063.1

28. 5-amino-6-(5-phosphoribosylamino)uracil reductase (APRAUR), EC 1.1.1.193
   5-Amino-6-(5'-phosphoribosylamino)uracil + H+ + NADPH → 5-Amino-6-(5'-phosphoribitylamino)uracil + NADP+  (cytosol)
   Genes: WP_012266722.1 or WP_012267371.1

29. Pyrimidine phosphatase (PMDPHT), EC 3.1.3.-
   5-Amino-6-(5'-phosphoribitylamino)uracil + H2O → 4-(1-D-Ribitylamino)-5-aminouracil + Phosphate  (cytosol)

30. Riboflavin synthase (RBFSa), EC 2.5.1.78
   4-(1-D-Ribitylamino)-5-aminouracil + 3,4-dihydroxy-2-butanone 4-phosphate → 6,7-Dimethyl-8-(1-D-ribityl)lumazine + 2 H2O + Phosphate  (cytosol)
   Genes: WP_002799220.1

31. Riboflavin synthase (RBFSb), EC 2.5.1.9
   2 6,7-Dimethyl-8-(1-D-ribityl)lumazine → 4-(1-D-Ribitylamino)-5-aminouracil + Riboflavin  (cytosol)
   Genes: WP_002795868.1

32. Riboflavin kinase (RBFK), EC 2.7.1.26
   ATP + Riboflavin → ADP + FMN + H+  (cytosol)
   Genes: WP_041804158.1

33. FMN adenylyltransferase (FMNAT), EC 2.7.7.2
   ATP + FMN + H+ → FAD + Diphosphate  (cytosol)
   Genes: WP_041804158.1

34. FMN reductase (FMNRx), EC 1.5.1.42
   FMN + H+ + NADH → Reduced FMN + NAD+  (cytosol)
   Genes: WP_002796869.1 or WP_012265981.1

35. FMN reductase (FMNRx2), EC 1.5.1.39
   FMN + H+ + NADPH → Reduced FMN + NADP+  (cytosol)
   Genes: WP_012265981.1

36. Aspartate 1-decarboxylase (ASP1DC), EC 4.1.1.15
   L-Aspartate + H+ → Beta-Alanine + CO2  (cytosol)
   Genes: WP_012266525.1

37. Pantothenate synthase (PANTS), EC 6.3.2.1
   Beta-Alanine + ATP + (R)-Pantoate → AMP + H+ + (R)-Pantothenate + Diphosphate  (cytosol)
   Genes: WP_041804340.1

38. Pantothenate kinase (PNTK), EC 2.7.1.33
   ATP + (R)-Pantothenate → D-4'-Phosphopantothenate + ADP + H+  (cytosol)
   Genes: WP_012267200.1

39. Phosphopantothenate-cysteine ligase (PPNCL2), EC 6.3.2.5
   D-4'-Phosphopantothenate + CTP + L-Cysteine → N-((R)-4-Phosphopantothenoyl)-L-cysteine + CMP + H+ + Diphosphate  (cytosol)
   Genes: WP_012267123.1

40. Phosphopantothenoylcysteine decarboxylase (PPCDC), EC 4.1.1.36
   N-((R)-4-Phosphopantothenoyl)-L-cysteine + H+ → CO2 + Pantetheine 4'-phosphate  (cytosol)
   Genes: WP_012267123.1

41. Pantetheine-phosphate adenylyltransferase (PTPATi), EC 2.7.7.3
   ATP + H+ + Pantetheine 4'-phosphate → Dephospho-CoA + Diphosphate  (cytosol)
   Genes: WP_002758057.1

42. Dephospho-CoA kinase (DPCOAK), EC 2.7.1.24
   ATP + Dephospho-CoA → ADP + CoA + H+  (cytosol)
   Genes: WP_012266102.1

43. L-aspartate oxidase (ASPO3)
   L-Aspartate + Ubiquinone-8 → H+ + Iminoaspartate + Ubiquinol-8  (cytosol)
   Genes: WP_012266474.1

44. Quinolinate synthase (QULNS), EC 2.5.1.72
   Dihydroxyacetone phosphate + Iminoaspartate → 2 H2O + Phosphate + Quinolinate  (cytosol)
   Genes: WP_002798469.1

45. Nicotinate-nucleotide diphosphorylase (carboxylating) (NNDPR), EC 2.4.2.19
   2 H+ + 5-Phospho-alpha-D-ribose 1-diphosphate + Quinolinate → CO2 + Nicotinate D-ribonucleotide + Diphosphate  (cytosol)
   Genes: WP_012265149.1

46. L-aspartate oxidase (ASPO4)
   L-Aspartate + Menaquinone 8 → H+ + Iminoaspartate + Menaquinol 8  (cytosol)
   Genes: WP_012266474.1

47. L-aspartate oxidase (ASPO5), EC 1.5.99
   L-Aspartate + Fumarate → H+ + Iminoaspartate + Succinate  (cytosol)
   Genes: WP_012266474.1

48. L-aspartate oxidase (ASPO6), EC 1.4.3.16
   L-Aspartate + O2 → H+ + Hydrogen peroxide + Iminoaspartate  (cytosol)
   Genes: WP_012266474.1

49. Biotin synthase (BTS3r), EC 2.8.1.6
   Dethiobiotin + 2 Sulfur ⇌ Biotin + Hydrogen sulfide  (cytosol)

50. Biotin synthase (BTS4), EC 2.8.1.6
   S-Adenosyl-L-methionine + Dethiobiotin + Sulfur → Biotin + 5'-Deoxyadenosine + H+ + L-Methionine  (cytosol)
   Genes: WP_012263790.1

51. 5'-deoxyadenosine nuclosidase (5DOAN)
   5'-Deoxyadenosine + H2O → 5'-deoxyribose + Adenine  (cytosol)

52. Chorismate pyruvate lyase (CHRPL), EC 4.1.3.40
   Chorismate → 4-Hydroxybenzoate + Pyruvate  (cytosol)

53. Hydroxybenzoate octaprenyltransferase (HBZOPT), EC 2.5.1.39
   4-Hydroxybenzoate + All-trans-Octaprenyl diphosphate → 3-Octaprenyl-4-hydroxybenzoate + Diphosphate  (cytosol)
   Genes: WP_012264254.1

54. Octaprenyl-hydroxybenzoate decarboxylase (OPHBDC), EC 4.1.1.98
   3-Octaprenyl-4-hydroxybenzoate + H+ → 2-Octaprenylphenol + CO2  (cytosol)
   Genes: WP_012264641.1 or WP_012267310.1

55. 2-Octaprenylphenol hydroxylase (OPHHX)
   2-Octaprenylphenol + 0.5 O2 → 2-Octaprenyl-6-hydroxyphenol  (cytosol)
   Genes: WP_012267075.1

56. 3,4-Dihydroxy-2-butanone-4-phosphate synthase (DB4PS), EC 4.1.99.12
   D-Ribulose 5-phosphate → 3,4-dihydroxy-2-butanone 4-phosphate + Formate + H+  (cytosol)
   Genes: WP_012265580.1

57. Dihydrofolate synthase (DHFS), EC 6.3.2.17
   ATP + Dihydropteroate + L-Glutamate → ADP + 7,8-Dihydrofolate + H+ + Phosphate  (cytosol)
   Genes: WP_002758795.1 or WP_012264262.1

58. Dihydrofolate reductase (DHFR), EC 1.5.1.3
   7,8-Dihydrofolate + H+ + NADPH ⇌ NADP+ + 5,6,7,8-Tetrahydrofolate  (cytosol)

59. 1-hydroxy-2-methyl-2-(E)-butenyl 4-diphosphate reductase (dmpp) (DMPPS), EC 1.17.1.2
   H+ + 1-hydroxy-2-methyl-2-(E)-butenyl 4-diphosphate + NADH → Dimethylallyl diphosphate + H2O + NAD+  (cytosol)
   Genes: WP_002737013.1

60. Dimethylallyltranstransferase (DMATT), EC 2.5.1.1
   Dimethylallyl diphosphate + Isopentenyl diphosphate → Geranyl diphosphate + Diphosphate  (cytosol)
   Genes: WP_012263779.1 or WP_012264853.1

61. Geranyltranstransferase (GRTT), EC 2.5.1.10
   Geranyl diphosphate + Isopentenyl diphosphate → Farnesyl diphosphate + Diphosphate  (cytosol)
   Genes: WP_012263779.1 or WP_012264726.1

62. Heme O synthase (HEMEOS), EC 2.5.1.-
   Farnesyl diphosphate + H2O + Protoheme → Heme O + Diphosphate  (cytosol)
   Genes: WP_002796806.1

63. Octaprenyl pyrophosphate synthase (OCTDPS), EC 2.5.1.90
   Farnesyl diphosphate + 5 Isopentenyl diphosphate → All-trans-Octaprenyl diphosphate + 5 Diphosphate  (cytosol)
   Genes: WP_012263779.1

64. Isopentenyl-diphosphate D-isomerase (IPDDI), EC 5.3.3.2
   Isopentenyl diphosphate ⇌ Dimethylallyl diphosphate  (cytosol)
   Genes: WP_002796364.1

65. GDP diphosphokinase (GDPDPK), EC 2.7.6.5
   ATP + GDP → AMP + H+ + Guanosine 3',5'-bis(diphosphate)  (cytosol)
   Genes: WP_012267671.1

66. Guanosine-3',5'-bis(diphosphate) 3'-diphosphatase (PPGPPDP), EC 3.1.7.2
   H2O + Guanosine 3',5'-bis(diphosphate) → GDP + Diphosphate  (cytosol)

67. Gamma-glutamylcysteine synthetase (GLUCYS), EC 6.3.2.2
   ATP + L-Cysteine + L-Glutamate → ADP + Gamma-L-Glutamyl-L-cysteine + H+ + Phosphate  (cytosol)
   Genes: WP_002798604.1

68. Glutathione synthetase (GTHS), EC 6.3.2.3
   ATP + Gamma-L-Glutamyl-L-cysteine + Glycine → ADP + Reduced glutathione + H+ + Phosphate  (cytosol)
   Genes: WP_012264298.1

69. Formaldehyde glutathione ligase (spontaneous) (FALGTHLs), EC 4.4.1.22
   Formaldehyde + Reduced glutathione ⇌ Hydroxymethylglutathione  (cytosol)
   Genes: none (spontaneous)

70. Formaldehyde dehydrogenase (FALDH2), EC 1.1.1, 1.1.1.284
   Hydroxymethylglutathione + NAD+ ⇌ S-Formylglutathione + H+ + NADH  (cytosol)
   Genes: WP_012265350.1

71. S-Formylglutathione hydralase (SFGTHi), EC 3.1.2.12
   S-Formylglutathione + H2O → Formate + Reduced glutathione + H+  (cytosol)

72. Glutathione oxidoreductase (GTHOr), EC 1.8.1.7
   Oxidized glutathione + H+ + NADPH ⇌ 2 Reduced glutathione + NADP+  (cytosol)
   Genes: WP_012267187.1

73. Glutathione hydralase (periplasmic) (GTHRDHpp), EC 3.4.19, 3.4.19.13
   Reduced glutathione + H2O → Cys-Gly + L-Glutamate  (periplasm)
   Genes: WP_002798604.1

74. GTP cyclohydrolase I (GTPCI), EC 3.5.4.16
   GTP + H2O → 2-Amino-4-hydroxy-6-(erythro-1,2,3-trihydroxypropyl)dihydropteridine triphosphate + Formate + H+  (cytosol)
   Genes: WP_002738197.1 or WP_002740916.1

75. Dihydroneopterin triphosphate pyrophosphatase (DNTPPA), EC 3.6.1.67
   2-Amino-4-hydroxy-6-(erythro-1,2,3-trihydroxypropyl)dihydropteridine triphosphate + H2O → Dihydroneopterin monophosphate + H+ + Diphosphate  (cytosol)
   Genes: WP_012263843.1 or WP_012263846.1

76. Dihydroneopterin monophosphate dephosphorylase (DNMPPA), EC 3.6.1.-
   Dihydroneopterin monophosphate + H2O → Dihydroneopterin + Phosphate  (cytosol)
   Genes: WP_012263843.1 or WP_080507004.1

77. GTP diphosphokinase (GTPDPK), EC 2.7.6.5
   ATP + GTP → AMP + Guanosine 3'-diphosphate 5'-triphosphate + H+  (cytosol)
   Genes: WP_012267671.1

78. Guanosine 3'-diphosphate 5'-triphosphate 3'-diphosphatase (GDPTPDP), EC 3.1.7.2
   Guanosine 3'-diphosphate 5'-triphosphate + H2O → GTP + Diphosphate  (cytosol)

79. Hydroxyethylthiazole kinase (HETZK), EC 2.7.1.50
   4-Methyl-5-(2-hydroxyethyl)-thiazole + ATP → 4-Methyl-5-(2-phosphoethyl)-thiazole + ADP + H+  (cytosol)

80. Hydroxymethylpyrimidine kinase (ATP) (HMPK1), EC 2.7.1.49
   4-Amino-5-hydroxymethyl-2-methylpyrimidine + ATP → 4-Amino-2-methyl-5-phosphomethylpyrimidine + ADP + H+  (cytosol)
   Genes: WP_012265735.1

81. Phosphomethylpyrimidine kinase (PMPK), EC 2.7.4.7
   4-Amino-2-methyl-5-phosphomethylpyrimidine + ATP → 2-Methyl-4-amino-5-hydroxymethylpyrimidine diphosphate + ADP  (cytosol)
   Genes: WP_012265735.1

82. Isochorismate synthase (ICHORS), EC 5.4.4.2
   Chorismate ⇌ Isochorismate  (cytosol)
   Genes: WP_002797582.1

83. Isochorismatase (ICHORT), EC 3.3.2.1
   H2O + Isochorismate → 2,3-Dihydro-2,3-dihydroxybenzoate + Pyruvate  (cytosol)

84. 2,3-dihydro-2,3-dihydroxybenzoate dehydrogenase (DHBD), EC 1.3.1.28
   2,3-Dihydro-2,3-dihydroxybenzoate + NAD+ ⇌ 2,3-Dihydroxybenzoate + H+ + NADH  (cytosol)

85. 2,3-dihydroxybenzoate adenylate synthase (DHBS), EC 2.7.7.58
   2,3-Dihydroxybenzoate + ATP + H+ → (2,3-Dihydroxybenzoyl)adenylate + Diphosphate  (cytosol)

86. Enterochelin synthase (ENTCS_1)
   3 (2,3-Dihydroxybenzoyl)adenylate + 3 L-seryl-AMP → 6 AMP + Enterochelin + 6 H+  (cytosol)

87. 1-hydroxy-2-methyl-2-(E)-butenyl 4-diphosphate reductase (ipdp) (IPDPS), EC 1.17.1.2
   H+ + 1-hydroxy-2-methyl-2-(E)-butenyl 4-diphosphate + NADH → H2O + Isopentenyl diphosphate + NAD+  (cytosol)
   Genes: WP_002737013.1

88. Lipoyl(octanoyl) transferase (LIPOCT)
   H+ + Octanoyl-ACP (n-C8:0ACP) → Acyl carrier protein + Octanoate (protein bound)  (cytosol)
   Genes: WP_002757819.1

89. Lipoate synthase (LIPOS)
   [4Fe-4S] iron-sulfur cluster + 2 S-Adenosyl-L-methionine + H+ + NAD+ + Octanoate (protein bound) → [2Fe-2S] iron-sulfur cluster + 2 5'-Deoxyadenosine + 2 Fe2+ + Lipoate (protein bound) + 2 L-Methionine + NADH  (cytosol)
   Genes: WP_071823433.1

90. Biotin synthase (BTS5)
   [2Fe-2S] iron-sulfur cluster + S-Adenosyl-L-methionine + Dethiobiotin → [2Fe-1S] desulfurated iron-sulfur cluster + Biotin + 5'-Deoxyadenosine + H+ + L-Methionine  (cytosol)

91. ISC [2Fe-2S] regeneration (I2FE2SR)
   [2Fe-1S] desulfurated iron-sulfur cluster + IscS with bound sulfur + IscU scaffold protein → 4 H+ + IscS sulfur acceptor protein + IscU with bound [2Fe-2S] cluster  (cytosol)
   Genes: WP_002735229.1 and WP_012264870.1

92. ISC Cysteine desulfuration (ICYSDS)
   L-Cysteine + IscS sulfur acceptor protein → L-Alanine + IscS with bound sulfur  (cytosol)
   Genes: WP_012264870.1 or WP_012268040.1

93. ISC [2Fe-2S] Synthesis II (I2FE2SS2)
   FADH2 + 2 Fe2+ + 2 IscS with bound sulfur + IscU with bound [2Fe-2S] cluster → FAD + 6 H+ + 2 IscS sulfur acceptor protein + IscU with two bound [2Fe-2S] clusters  (cytosol)
   Genes: WP_002735229.1 and WP_012264870.1

94. ISC [4Fe-4S] Reduction (I4FE4SR)
   FADH2 + 2 H+ + IscU with two bound [2Fe-2S] clusters → FAD + IscU with bound [4Fe-4S] cluster  (cytosol)
   Genes: WP_002735229.1 and WP_012264870.1

95. ISC [4Fe-4S] Transfer (I4FE4ST)
   4 H+ + IscU with bound [4Fe-4S] cluster → [4Fe-4S] iron-sulfur cluster + IscU scaffold protein  (cytosol)
   Genes: WP_002735229.1 and WP_012264870.1

96. ISC [2Fe-2S] Transfer (I2FE2ST)
   4 H+ + IscU with bound [2Fe-2S] cluster → [2Fe-2S] iron-sulfur cluster + IscU scaffold protein  (cytosol)
   Genes: WP_002735229.1 and WP_012264870.1

97. SUF [2Fe-2S] regeneration (S2FE2SR)
   [2Fe-1S] desulfurated iron-sulfur cluster + ATP + H2O + SufBCD scaffold complex + SufSE with bound sulfur → ADP + 5 H+ + Phosphate + SufBCD with bound [2Fe-2S] cluster + SufSE sulfur acceptor complex  (cytosol)
   Genes: WP_002761229.1 and WP_002778368.1 and WP_002783201.1 and WP_002796788.1 and WP_012264804.1

98. SUF [2Fe-2S] Transfer (S2FE2ST)
   4 H+ + SufBCD with bound [2Fe-2S] cluster → [2Fe-2S] iron-sulfur cluster + SufBCD scaffold complex  (cytosol)

99. SUF Cysteine desulfuration (SCYSDS)
   L-Cysteine + SufSE sulfur acceptor complex → L-Alanine + SufSE with bound sulfur  (cytosol)
   Genes: (WP_002761229.1 and WP_012264804.1) or (WP_002761229.1 and WP_012267653.1)

100. Ferrochelatase (FCLT), EC 4.99.1.1
   Fe2+ + Protoporphyrin → 2 H+ + Protoheme  (cytosol)
   Genes: WP_004163484.1

101. 3-methyl-2-oxobutanoate hydroxymethyltransferase (MOHMT), EC 2.1.2.11
   3-Methyl-2-oxobutanoate + H2O + 5,10-Methylenetetrahydrofolate → 2-Dehydropantoate + 5,6,7,8-Tetrahydrofolate  (cytosol)
   Genes: WP_002771218.1

102. 2-dehydropantoate 2-reductase (DPR), EC 1.1.1.169
   2-Dehydropantoate + H+ + NADPH → NADP+ + (R)-Pantoate  (cytosol)
   Genes: WP_004163480.1

103. NAD diphosphatase (NADDP), EC 3.6.1.9
   H2O + NAD+ → AMP + 2 H+ + NMN  (cytosol)
   Genes: WP_012264760.1

104. Nicotinamide-nucleotide amidase (NMNDA), EC 3.5.1.42
   H2O + NMN → Ammonium + Nicotinate D-ribonucleotide  (cytosol)

105. NAD kinase (NADK), EC 2.7.1.23
   ATP + NAD+ → ADP + H+ + NADP+  (cytosol)
   Genes: WP_002762972.1 or WP_012266983.1

106. (L-seryl)adenylate synthase (SERASr)
   ATP + H+ + L-Serine ⇌ Diphosphate + L-seryl-AMP  (cytosol)
   Genes: WP_012265835.1

107. Coproporphyrinogen oxidase (O2 required) (CPPPGO), EC 1.3.3.3
   Coproporphyrinogen III + 2 H+ + O2 → 2 CO2 + 2 H2O + Protoporphyrinogen IX  (cytosol)
   Genes: WP_002762975.1 or WP_012265363.1

108. Protoporphyrinogen oxidase (aerobic) (PPPGO), EC 1.3.3.4
   1.5 O2 + Protoporphyrinogen IX → 3 H2O + Protoporphyrin  (cytosol)
   Genes: WP_002796778.1 or WP_002797038.1

109. Glutamate-1-semialdehyde aminotransferase (G1SAT), EC 5.4.3.8
   L-Glutamate 1-semialdehyde ⇌ 5-Amino-4-oxopentanoate  (cytosol)
   Genes: WP_002761693.1

110. Porphobilinogen synthase (PPBNGS), EC 4.2.1.24
   2 5-Amino-4-oxopentanoate → H+ + 2 H2O + Porphobilinogen  (cytosol)
   Genes: WP_002759384.1 or WP_012265462.1

111. Hydroxymethylbilane synthase (HMBS), EC 4.3.1.8
   H2O + 4 Porphobilinogen → Hydroxymethylbilane + 4 Ammonium  (cytosol)
   Genes: WP_012266932.1

112. Uroporphyrinogen-III synthase (UPP3S), EC 4.2.1.75
   Hydroxymethylbilane → H2O + Uroporphyrinogen III  (cytosol)
   Genes: WP_012267842.1

113. Uroporphyrinogen decarboxylase (uroporphyrinogen III) (UPPDC1), EC 4.1.1.37
   4 H+ + Uroporphyrinogen III → 4 CO2 + Coproporphyrinogen III  (cytosol)
   Genes: WP_012266095.1

114. Glutamyl-tRNA reductase (GLUTRR), EC 1.2.1.70
   L-Glutamyl-tRNA(Glu) + H+ + NADPH → L-Glutamate 1-semialdehyde + NADP+ + TRNA (Glu)  (cytosol)
   Genes: WP_012265993.1

115. Glutamyl-tRNA synthetase (GLUTRS), EC 6.1.1.24
   ATP + L-Glutamate + TRNA (Glu) → AMP + L-Glutamyl-tRNA(Glu) + Diphosphate  (cytosol)
   Genes: WP_012267638.1

Genes: WP_012266653.1, WP_002797063.1, WP_012266722.1, WP_012267371.1, WP_012266525.1, WP_012266474.1, WP_012263790.1, WP_002797798.1, WP_002762975.1, WP_012265363.1, WP_012265580.1, WP_002758795.1, WP_012264262.1, WP_012263779.1, WP_012264853.1, WP_002737013.1, WP_012263843.1, WP_080507004.1, WP_012263846.1, WP_012266102.1, WP_004163480.1, WP_002763350.1, WP_012268365.1, WP_012265350.1, WP_004163484.1, WP_041804158.1, WP_002796869.1, WP_012265981.1, WP_002761693.1, WP_012267671.1, WP_002798604.1, WP_012265993.1, WP_012267638.1, WP_012264726.1, WP_012267187.1, WP_012264298.1, WP_002738197.1, WP_002740916.1, WP_012264254.1, WP_002796806.1, WP_012266932.1, WP_012265735.1, WP_004163483.1, WP_002735229.1, WP_012264870.1, WP_002797582.1, WP_012268040.1, WP_002796364.1, WP_002757819.1, WP_071823433.1, WP_012266142.1, WP_012267157.1, WP_002771218.1, WP_012264760.1, WP_002762972.1, WP_012266983.1, WP_012265149.1, WP_012267160.1, WP_012264641.1, WP_012267310.1, WP_012267075.1, WP_012265754.1, WP_041804340.1, WP_012267418.1, WP_012267993.1, WP_012265651.1, WP_012264237.1, WP_012267200.1, WP_002759384.1, WP_012265462.1, WP_012267123.1, WP_002796778.1, WP_002797038.1, WP_002758057.1, WP_002798469.1, WP_002799220.1, WP_002795868.1, WP_002761229.1, WP_002778368.1, WP_002783201.1, WP_002796788.1, WP_012264804.1, WP_012267653.1, WP_012265835.1, WP_012268043.1, WP_002751314.1, WP_012264864.1, WP_012267712.1, WP_012266925.1, WP_012267842.1, WP_012266095.1